Pathway: Valine, leucine and isoleucine biosynthesis - Bifidobacterium bifidum S17
KEGG pathway bbi00290
Organism: Bifidobacterium bifidum S17 (Prokaryotes > Bacteria > Actinomycetota > Bifidobacterium)
Genes are placed on KEGG's reference pathway by orthology. The organism may not use every step.
Class: Metabolism > Amino acid metabolism

Valine/isoleucine biosynthesis, pyruvate => valine / 2-oxobutanoate => isoleucine (module M00019, complete in this genome)
Step 1: Pyruvate => (S)-2-Acetolactate. (S)-2-Acetolactate + CO2 <=> 2 Pyruvate (R00226, EC 2.2.1.6). Catalysed by acetolactate synthase I/II/III large subunit: ilvB (BBIF_0356); acetolactate synthase I/III small subunit: ilvN (BBIF_0357).
Step 2: (S)-2-Acetolactate <=> 3-Hydroxy-3-methyl-2-oxobutanoic acid (R05071, EC 1.1.1.86). Catalysed by ketol-acid reductoisomerase: ilvC1 (BBIF_0185), ilvC2 (BBIF_0186).
Step 3: 3-Hydroxy-3-methyl-2-oxobutanoic acid <=> (R)-2,3-Dihydroxy-3-methylbutanoate. (R)-2,3-Dihydroxy-3-methylbutanoate + NADP+ <=> 3-Hydroxy-3-methyl-2-oxobutanoic acid + NADPH + H+ (R04440, EC 1.1.1.86). Catalysed by ketol-acid reductoisomerase: ilvC1, ilvC2.
  Alternative to steps 2-3: (S)-2-Acetolactate => (R)-2,3-Dihydroxy-3-methylbutanoate. (R)-2,3-Dihydroxy-3-methylbutanoate + NADP+ <=> (S)-2-Acetolactate + NADPH + H+ (R04439, EC 1.1.1.86). Catalysed by ketol-acid reductoisomerase: ilvC1, ilvC2.
Step 4: (R)-2,3-Dihydroxy-3-methylbutanoate => 3-Methyl-2-oxobutanoic acid. (R)-2,3-Dihydroxy-3-methylbutanoate <=> 3-Methyl-2-oxobutanoic acid + H2O (R04441, EC 4.2.1.9). Catalysed by dihydroxy-acid dehydratase: ilvD (BBIF_0646).
Step 5: 3-Methyl-2-oxobutanoic acid => L-Valine. L-Valine + 2-Oxoglutarate <=> 3-Methyl-2-oxobutanoic acid + L-Glutamate (R01214, EC 2.6.1.42). Catalysed by branched-chain amino acid aminotransferase: ilvE2 (BBIF_0863).
Step 6: New starting compound: 2-Oxobutanoate => (S)-2-Aceto-2-hydroxybutanoate. Pyruvate + 2-Oxobutanoate <=> (S)-2-Aceto-2-hydroxybutanoate + CO2 (R08648, EC 2.2.1.6). Catalysed by acetolactate synthase I/II/III large subunit: ilvB; acetolactate synthase I/III small subunit: ilvN.
Step 7: (S)-2-Aceto-2-hydroxybutanoate <=> (R)-3-Hydroxy-3-methyl-2-oxopentanoate (R05069, EC 1.1.1.86). Catalysed by ketol-acid reductoisomerase: ilvC1, ilvC2.
Step 8: (R)-3-Hydroxy-3-methyl-2-oxopentanoate <=> (R)-2,3-Dihydroxy-3-methylpentanoate. (R)-2,3-Dihydroxy-3-methylpentanoate + NADP+ <=> (R)-3-Hydroxy-3-methyl-2-oxopentanoate + NADPH + H+ (R05068, EC 1.1.1.86). Catalysed by ketol-acid reductoisomerase: ilvC1, ilvC2.
Step 9: (R)-2,3-Dihydroxy-3-methylpentanoate => (S)-3-Methyl-2-oxopentanoic acid. (R)-2,3-Dihydroxy-3-methylpentanoate <=> (S)-3-Methyl-2-oxopentanoic acid + H2O (R05070, EC 4.2.1.9). Catalysed by dihydroxy-acid dehydratase: ilvD.
Step 10: (S)-3-Methyl-2-oxopentanoic acid => L-Isoleucine. L-Isoleucine + 2-Oxoglutarate <=> (S)-3-Methyl-2-oxopentanoic acid + L-Glutamate (R02199, EC 2.6.1.42). Catalysed by branched-chain amino acid aminotransferase: ilvE2.

Leucine biosynthesis, 2-oxoisovalerate => 2-oxoisocaproate (module M00432, complete in this genome)
Step 1: 3-Methyl-2-oxobutanoic acid + Acetyl-CoA => alpha-Isopropylmalate. alpha-Isopropylmalate + CoA <=> Acetyl-CoA + 3-Methyl-2-oxobutanoic acid + H2O (R01213, EC 2.3.3.13). Catalysed by 2-isopropylmalate synthase: leuA (BBIF_1685).
Step 2: alpha-Isopropylmalate <=> (2R,3S)-3-Isopropylmalate. alpha-Isopropylmalate <=> 2-Isopropylmaleate + H2O (R03968, EC 4.2.1.33). Catalysed by 3-isopropylmalate/(R)-2-methylmalate dehydratase large subunit: leuC (BBIF_0233); 3-isopropylmalate/(R)-2-methylmalate dehydratase small subunit: leuD (BBIF_0234). Then: (2R,3S)-3-Isopropylmalate <=> 2-Isopropylmaleate + H2O (R04001, EC 4.2.1.33). Catalysed by 3-isopropylmalate/(R)-2-methylmalate dehydratase large subunit: leuC; 3-isopropylmalate/(R)-2-methylmalate dehydratase small subunit: leuD.
Step 3: (2R,3S)-3-Isopropylmalate => 4-Methyl-2-oxopentanoate. (2R,3S)-3-Isopropylmalate + NAD+ <=> (2S)-2-Isopropyl-3-oxosuccinate + NADH + H+ (R04426, EC 1.1.1.85). Catalysed by 3-isopropylmalate dehydrogenase: leuB (BBIF_0424). Then: 4-Methyl-2-oxopentanoate + CO2 <=> (2S)-2-Isopropyl-3-oxosuccinate (R01652). Non-enzymatic.

Isoleucine biosynthesis, pyruvate => 2-oxobutanoate (module M00535, partly present)
Step 1: Pyruvate => (R)-2-Methylmalate. Reaction R07399. No gene is listed for this step.
Step 2: (R)-2-Methylmalate => 2-Methylmaleate. (R)-2-Methylmalate <=> 2-Methylmaleate + H2O (R03896, EC 4.2.1.35). Catalysed by 3-isopropylmalate/(R)-2-methylmalate dehydratase large subunit: leuC; 3-isopropylmalate/(R)-2-methylmalate dehydratase small subunit: leuD.
Step 3: 2-Methylmaleate => D-erythro-3-Methylmalate. 2-Methylmaleate + H2O <=> D-erythro-3-Methylmalate (R03898, EC 4.2.1.35). Catalysed by 3-isopropylmalate/(R)-2-methylmalate dehydratase large subunit: leuC; 3-isopropylmalate/(R)-2-methylmalate dehydratase small subunit: leuD.
Step 4: D-erythro-3-Methylmalate => 2-Oxobutanoate. 2-Oxobutanoate + CO2 + NADH + H+ <=> D-erythro-3-Methylmalate + NAD+ (R00994, EC 1.1.1.85). Catalysed by 3-isopropylmalate dehydrogenase: leuB.

Further reactions
  L-Threonine => 2-Oxobutanoate. L-Threonine <=> 2-Oxobutanoate + Ammonia (R00996, EC 4.3.1.19). Catalysed by threonine dehydratase: tdcB (BBIF_1749).
  3-Methyl-2-oxobutanoic acid <=> L-Valine. L-Valine + Pyruvate <=> 3-Methyl-2-oxobutanoic acid + L-Alanine (R01215, EC 2.6.1.66). Catalysed by alanine-synthesizing transaminase: BBIF_0870.
  L-Leucine <=> 4-Methyl-2-oxopentanoate. L-Leucine + 2-Oxoglutarate <=> 4-Methyl-2-oxopentanoate + L-Glutamate (R01090, EC 2.6.1.42). Catalysed by branched-chain amino acid aminotransferase: ilvE2.

Compounds on the reference map, across all species
Pyruvate; Acetyl-CoA; 2-Oxobutanoate; L-Leucine; 3-Methyl-2-oxobutanoic acid; L-Valine; L-Threonine; 4-Methyl-2-oxopentanoate; L-Isoleucine; (S)-3-Methyl-2-oxopentanoic acid; 2-Methylmaleate; alpha-Isopropylmalate; (R)-2-Methylmalate; 2-Isopropylmaleate; 3-Hydroxy-3-methyl-2-oxobutanoic acid; (2S)-2-Isopropyl-3-oxosuccinate; (R)-2,3-Dihydroxy-3-methylbutanoate; (2R,3S)-3-Isopropylmalate; (S)-2-Aceto-2-hydroxybutanoate; (R)-2,3-Dihydroxy-3-methylpentanoate; (S)-2-Acetolactate; D-erythro-3-Methylmalate; (R)-3-Hydroxy-3-methyl-2-oxopentanoate

Modules complete in this genome
  Valine/isoleucine biosynthesis, pyruvate => valine / 2-oxobutanoate => isoleucine (M00019)
  Isoleucine biosynthesis, threonine => 2-oxobutanoate => isoleucine (M00570)
  Leucine biosynthesis, 2-oxoisovalerate => 2-oxoisocaproate (M00432)

Related pathways
  Glycine, serine and threonine metabolism; Valine, leucine and isoleucine degradation; Pyruvate metabolism
